EMBL GEMs Myroides odoratus DSM 2801: genome-scale metabolic model of Myroides odoratus DSM 2801
Built automatically with CarveMe from the RefSeq genome (Machado et al. 2018, PMID 30192979).

The model has 1320 reactions, 982 metabolites and 538 genes. Metabolites by compartment: cytosol 688, periplasm 160, extracellular space 134.
The model file names no subsystems; reactions are grouped by the subsystem or pathway that their identifiers have in BiGG, VMH, KEGG or MetaCyc, so a group may be only a fragment of its pathway.

Subsystems (reactions, genes):
- Exchange and demand reactions: 135, 0
- Cofactor and Prosthetic Group Biosynthesis: 110, 89
- Transport, Inner Membrane: 104, 30
- Cell Envelope Biosynthesis: 98, 34
- Nucleotide Salvage Pathway: 89, 40
- Glycerophospholipid metabolism: 79, 10
- Transport, Outer Membrane Porin: 63, 5
- Membrane Lipid Metabolism: 51, 25
- Transport: 48, 28
- Transport, extracellular: 39, 26
- Alternate Carbon Metabolism: 29, 30
- Inorganic Ion Transport and Metabolism: 25, 15
- Purine and Pyrimidine Biosynthesis: 22, 21
- Lipopolysaccharide Biosynthesis / Recycling: 19, 15
- Transport, Outer Membrane: 18, 3
- Arginine and proline metabolism: 18, 18
- Reactions with no subsystem: 18, 12
- Murein Recycling: 17, 11
- Glycolysis / Gluconeogenesis: 17, 17
- Lysine metabolism: 16, 8
- Methionine Metabolism: 16, 10
- Citric Acid Cycle: 13, 16
- Tyrosine, Tryptophan, and Phenylalanine Metabolism: 13, 11
- Cysteine Metabolism: 12, 11
- Threonine and Lysine Metabolism: 10, 10
- Glycine and Serine Metabolism: 10, 10
- Folate Metabolism: 9, 6
- Oxidative Phosphorylation: 9, 13
- Murein Biosynthesis: 9, 5
- Nitrogen metabolism: 8, 4
- Tyrosine metabolism: 7, 4
- Valine, leucine, and isoleucine metabolism: 7, 7
- Lipids: 7, 7
- Alanine and Aspartate Metabolism: 7, 10
- Pentose phosphate pathway: 7, 7
- NAD Metabolism: 7, 4
- Amino acids and related molecules: 6, 2
- 4 hydroxyphenylacetate catabolism: 5, 1
- Aromatic Compounds Degradation, B Ketoadipate pathway: 5, 1
- Valine, leucine and isoleucine degradation: 5, 3
- Histidine metabolism: 5, 6
- Pyruvate metabolism: 4, 3
- Lysine biosynthesis: 4, 3
- Nucleotide Metabolism: 4, 4
- Energy Metabolism: 4, 2
- Pyrimidine metabolism: 4, 3
- Glycine, serine, alanine, and threonine metabolism: 4, 3
- Anaplerotic Reactions: 4, 6
- Fatty Acid Degradation: 3, 6
- Riboflavin metabolism: 3, 3
- Vitamins and Cofactor Biosynthesis: 3, 3
- Nucleotides and nucleic acids: 3, 3
- Sulfur metabolism: 3, 1
- Aromatic Compound degradation: 3, 1
- Glycine, serine and threonine metabolism: 3, 0
- Sterol Biosynthesis: 3, 1
- Fatty acid activation: 3, 3
- Glutamate metabolism: 3, 4
- Methylglyoxal Metabolism: 3, 4
- Fatty acid synthesis: 3, 2
- Propanoate metabolism: 2, 2
- TCA cycle: 2, 2
- Amino Acid Metabolism: 2, 2
- Glycerolipid metabolism: 2, 3
- Butanoate metabolism: 2, 5
- cyanophycin metabolism: 2, 1
- Purine metabolism: 2, 2
- Folate biosynthesis: 2, 2
- Polyprenyl Metabolism: 2, 1
- Fatty Acid Metabolism: 2, 0
- Central Metabolism: 2, 5
- Galactose metabolism: 2, 0
- Glyoxylate and dicarboxylate metabolism: 2, 2
- Channel-type facilitator: 2, 6
- Membrane bioenergetics: 2, 1
- Biomass and maintenance functions: 2, 3
- Gluconeogenesis: 2, 1
- Respiration: 2, 2
- Ubiquinone and other terpenoid-quinone biosynthesis: 1, 1
- Benzoate degradation: 1, 1
- Urea cycle and metabolism of amino groups: 1, 1
- Aminosugars metabolism: 1, 0
- Nucleotides: 1, 1
- Coenzymes and prosthetic groups: 1, 1
- IMP Biosynthesis: 1, 2
- Redox Metabolism: 1, 1
- Urea cycle/amino group metabolism: 1, 1
- Other Amino Acid Metabolism: 1, 1
- Tetrahydrobiopterin: 1, 1
- Carbohydrates and related molecules: 1, 0
- One carbon pool by folate: 1, 2
- Calvin cycle/Pentose phosphate pathway: 1, 0
- Glutathione metabolism: 1, 1
- Terpenoid backbone biosynthesis: 1, 1
- Fatty acid elongation: 1, 2
- ATP-driven transport: 1, 1
- 1 2 Propanediol Catabolism: 1, 0
- Nicotinate and nicotinamide metabolism: 1, 1
- Other: 1, 0
- Nitrite metabolism: 1, 1
- Homogentisate Pathway: 1, 1
- Vitamin B6 metabolism: 1, 1
- Alanine, aspartate and glutamate metabolism: 1, 0
- FUM transport: 1, 1
- Cofactor and Prosthetic Group Metabolism: 1, 3
- Tryptophan metabolism: 1, 1

Biomass reaction Biomass reaction: 0.000215957 10-Formyltetrahydrofolate + 0.497466 L-Alanine + 0.000215957 S-Adenosyl-L-methionine + 0.286451 L-Arginine + 0.233442 L-Asparagine + 0.233442 L-Aspartate + 52.4155 ATP + 0.00504062 Calcium + 0.00504062 Chloride + 0.000557809 Coenzyme A + 9.68419e-05 Co2+ + 0.129292 CTP + 0.000686609 Cu2+ + 0.0886878 L-Cysteine + 0.0253397 DATP + 0.0261638 DCTP + 0.0261638 DGTP + 0.0253397 DTTP + 0.000215957 Flavin adenine dinucleotide oxidized + 0.00650293 Fe2+ + 0.00756142 Fe3+ + 0.254849 L-Glutamine + 0.254849 L-Glutamate + 0.59329 Glycine + 0.208303 GTP + 47.0666 H2O + 0.0917461 L-Histidine + 0.281354 L-Isoleucine + 0.189029 Potassium + 0.436303 L-Leucine + 0.332324 L-Lysine + 0.148832 L-Methionine + 0.00840103 Magnesium + 0.000215957 5,10-Methylenetetrahydrofolate + 0.000669178 Mn2+ + 9.68419e-05 Menaquinol 8 + 0.00177318 Nicotinamide adenine dinucleotide + 0.000432883 Nicotinamide adenine dinucleotide phosphate + 0.179414 L-Phenylalanine + 0.214074 L-Proline + 0.000215957 Pyridoxal 5'-phosphate + 0.000215957 Riboflavin + 0.208977 L-Serine + 0.004201 Sulfate + 0.000215957 5,6,7,8-Tetrahydrofolate + 0.000215957 Thiamine diphosphate + 0.245675 L-Threonine + 0.0550478 L-Tryptophan + 0.133541 L-Tyrosine + 0.0968419 Undecaprenyl-diphospho-N-acetylmuramoyl-(N-acetylglucosamine)-L-ala-D-glu-meso-2,6-diaminopimeloyl-D-ala-D-ala + 0.139553 UTP + 0.409798 L-Valine + 0.000330231 Zinc => 52.2462 ADP + 52.2462 H+ + 52.242 Phosphate + 0.749462 Diphosphate